UDP-alpha-D-glucuronate biosynthesis in Vibrio agarilyticus

Class: Nucleotide-sugar biosynthesis. Proteins placed by automatic annotation (unreviewed entries).

Sub-pathway: UDP-alpha-D-glucuronate from UDP-alpha-D-glucose
Step 1 of 1: UDP-glucose 6-dehydrogenase (EC 1.1.1.22). Genes: HGP28_11495 (A0A7X8TRX8), HGP28_11535 (A0A7X8YGY3)
  UDP-alpha-D-glucose + 2 NAD(+) + H2O = UDP-alpha-D-glucuronate + 2 NADH + 3 H(+) [RHEA:23596]
